One subsystem of EMBL GEMs Microbacterium chocolatum SIT 101, a genome-scale metabolic model of Microbacterium chocolatum SIT 101: 3 reactions and 2 genes.
The model file names no subsystems; reactions are grouped by the subsystem or pathway that their identifiers have in BiGG, VMH, KEGG or MetaCyc, so a group may be only a fragment of its pathway.

1. Glycerate kinase, EC 2.7.1.31
   ATP + (R)-Glycerate => 3-Phospho-D-glycerate + ADP + H+  (cytosol)
   Genes: WP_053547099.1

2. Glycolate dehydrogenase (NAD), EC 1.1.1.79
   Glyoxylate + H+ + Nicotinamide adenine dinucleotide - reduced => Glycolate + Nicotinamide adenine dinucleotide  (cytosol)
   Genes: WP_082334567.1

3. Glycolate dehydrogenase (NADP), EC 1.1.1.79
   Glyoxylate + H+ + Nicotinamide adenine dinucleotide phosphate - reduced => Glycolate + Nicotinamide adenine dinucleotide phosphate  (cytosol)
   Genes: WP_082334567.1

Genes: WP_053547099.1, WP_082334567.1

Subsystem: Glyoxylate Metabolism